Pathway: Arginine and proline metabolism - Kytococcus sedentarius
KEGG pathway kse00330
Organism: Kytococcus sedentarius (Prokaryotes > Bacteria > Actinomycetota > Kytococcus)
Derived from the reference map by orthology, which does not show that the pathway is active here.
Only part of this genome's gene assignments is listed here.
Class: Metabolism > Amino acid metabolism

Proline metabolism (module M00972, complete in this genome):
1. L-Ornithine <=> L-Glutamate 5-semialdehyde. L-Ornithine + 2-Oxoglutarate <=> L-Glutamate 5-semialdehyde + L-Glutamate (R00667, EC 2.6.1.13). Catalysed by ornithine--oxo-acid transaminase: Ksed_21320.
2. L-Glutamate 5-semialdehyde <=> (S)-1-Pyrroline-5-carboxylate. L-Glutamate 5-semialdehyde <=> (S)-1-Pyrroline-5-carboxylate + H2O (R03314). Non-enzymatic.
3. (S)-1-Pyrroline-5-carboxylate <=> L-Proline. L-Proline + NAD+ <=> (S)-1-Pyrroline-5-carboxylate + NADH + H+ (R01248, EC 1.5.1.2). Catalysed by pyrroline-5-carboxylate reductase: Ksed_24470. Alternatively: L-Proline + NADP+ <=> (S)-1-Pyrroline-5-carboxylate + NADPH + H+ (R01251, EC 1.5.1.2). Catalysed by pyrroline-5-carboxylate reductase: Ksed_24470.
4. L-Proline => (S)-1-Pyrroline-5-carboxylate. L-Proline + Quinone <=> (S)-1-Pyrroline-5-carboxylate + Hydroquinone (R01253, EC 1.5.5.2). Catalysed by proline dehydrogenase: Ksed_24480.

Further reactions:
  N4-Acetylaminobutanal => 4-Acetamidobutanoate. N4-Acetylaminobutanal + NAD+ + H2O <=> 4-Acetamidobutanoate + NADH + H+ (R05050, EC 1.2.1.3). Catalysed by aldehyde dehydrogenase (NAD+): Ksed_14840.
  L-Glutamate 5-semialdehyde => L-Glutamate. L-Glutamate 5-semialdehyde + NADP+ + H2O <=> L-Glutamate + NADPH + H+ (R13148, EC 1.2.1.88). Catalysed by 1-pyrroline-5-carboxylate dehydrogenase: Ksed_08740.
  4-Aminobutyraldehyde => 4-Aminobutanoate. 4-Aminobutyraldehyde + NADP+ + H2O <=> 4-Aminobutanoate + NADPH + H+ (R01986, EC 1.2.1.3). Catalysed by aldehyde dehydrogenase (NAD+): Ksed_14840.
  4-Aminobutyraldehyde => 4-Aminobutanoate. 4-Aminobutyraldehyde + NAD+ + H2O <=> 4-Aminobutanoate + NADH + H+ (R02549, EC 1.2.1.3). Catalysed by aldehyde dehydrogenase (NAD+): Ksed_14840.
  L-Glutamate 5-semialdehyde => L-Glutamate. L-Glutamate 5-semialdehyde + NAD+ + H2O <=> L-Glutamate + NADH + H+ (R00245, EC 1.2.1.88). Catalysed by 1-pyrroline-5-carboxylate dehydrogenase: Ksed_08740.
  (S)-1-Pyrroline-5-carboxylate => L-Glutamate. (S)-1-Pyrroline-5-carboxylate + NAD+ + 2 H2O <=> L-Glutamate + NADH + H+ (R00707, EC 1.2.1.88). Catalysed by 1-pyrroline-5-carboxylate dehydrogenase: Ksed_08740.
  L-1-Pyrroline-3-hydroxy-5-carboxylate => Hydroxyproline. Hydroxyproline + NAD+ <=> L-1-Pyrroline-3-hydroxy-5-carboxylate + NADH + H+ (R03291, EC 1.5.1.2). Catalysed by pyrroline-5-carboxylate reductase: Ksed_24470.
  L-1-Pyrroline-3-hydroxy-5-carboxylate => Hydroxyproline. Hydroxyproline + NADP+ <=> L-1-Pyrroline-3-hydroxy-5-carboxylate + NADPH + H+ (R03293, EC 1.5.1.2). Catalysed by pyrroline-5-carboxylate reductase: Ksed_24470.
  L-4-Hydroxyglutamate semialdehyde => L-erythro-4-Hydroxyglutamate. L-erythro-4-Hydroxyglutamate + NADH + H+ <=> L-4-Hydroxyglutamate semialdehyde + NAD+ + H2O (R05051, EC 1.2.1.88). Catalysed by 1-pyrroline-5-carboxylate dehydrogenase: Ksed_08740.
  L-erythro-4-Hydroxyglutamate => (4R)-4-Hydroxy-2-oxoglutarate. L-erythro-4-Hydroxyglutamate + 2-Oxoglutarate <=> (4R)-4-Hydroxy-2-oxoglutarate + L-Glutamate (R05052, EC 2.6.1.1). Catalysed by aspartate aminotransferase: Ksed_21060.
  L-1-Pyrroline-3-hydroxy-5-carboxylate => L-erythro-4-Hydroxyglutamate. L-1-Pyrroline-3-hydroxy-5-carboxylate + NAD+ + 2 H2O <=> L-erythro-4-Hydroxyglutamate + NADH + H+ (R04444, EC 1.2.1.88). Catalysed by 1-pyrroline-5-carboxylate dehydrogenase: Ksed_08740.
  L-1-Pyrroline-3-hydroxy-5-carboxylate => L-erythro-4-Hydroxyglutamate. L-1-Pyrroline-3-hydroxy-5-carboxylate + NADP+ + 2 H2O <=> L-erythro-4-Hydroxyglutamate + NADPH + H+ (R04445, EC 1.2.1.88). Catalysed by 1-pyrroline-5-carboxylate dehydrogenase: Ksed_08740.
  Peptide => L-Proline. Peptide + H2O <=> L-Proline + Peptide (R00135, EC 3.4.11.5). Catalysed by proline iminopeptidase: Ksed_01230.

Modules complete in this genome:
  Proline degradation, proline => glutamate (M00970)
  Proline metabolism (M00972)
